DTTP biosynthesis in Paraburkholderia dioscoreae

Class: Pyrimidine metabolism. Proteins placed by automatic annotation (unreviewed entries).

Member: thymidylate synthase (EC 2.1.1.45). Genes: thyA (PDMSB3_3262, A0A5Q4ZNM0)
  dUMP + (6R)-5,10-methylene-5,6,7,8-tetrahydrofolate = 7,8-dihydrofolate + dTMP [RHEA:12104]
